Organism: Sequoiadendron giganteum
Source: MapMan bin assignment (PLAZA 5.0)

Genes assigned to this bin (1):
- SEGI_08164

MapMan bin: Redox homeostasis > thiol-based redox regulation > thioredoxin activities > Y-type thioredoxin
Identifier: 10.4.3.6
Parent bin: Redox homeostasis > thiol-based redox regulation > thioredoxin activities
